Phosphatidylcholine biosynthesis in Oreotrochilus melanogaster

Class: Phospholipid metabolism. Proteins placed by automatic annotation (unreviewed entries).

Sub-pathway: phosphatidylcholine from phosphocholine
Step 1 of 2: choline-phosphate cytidylyltransferase (EC 2.7.7.15). Genes: Pcyt1a (OREMEL_R06827, A0A7L3N8F0), Pcyt1b (OREMEL_R10244, A0A7L3NPU0)
  phosphocholine + CTP + H(+) = CDP-choline + diphosphate [RHEA:18997]

Not placed at a step:
Member. Genes: Pemt (OREMEL_R02191, A0A7L3NE81)
  1,2-di-(9Z,12Z-octadecadienoyl)-sn-glycero-3-phosphoethanolamine + S-adenosyl-L-methionine = 1,2-di-(9Z,12Z-octadecadienoyl)-sn-glycero-3-phospho-N-methylethanolamine + S-adenosyl-L-homocysteine + H(+) [RHEA:70739]
  1-hexadecanoyl-2-(4Z,7Z,10Z,13Z,16Z,19Z-docosahexaenoyl)-sn-glycero-3-phosphoethanolamine + S-adenosyl-L-methionine = 1-hexadecanoyl-2-(4Z,7Z,10Z,13Z,16Z,19Z-docosahexaenoyl)-sn-glycero-3-phospho-N-methylethanolamine + S-adenosyl-L-homocysteine + H(+) [RHEA:70763]
  1-hexadecanoyl-2-(4Z,7Z,10Z,13Z,16Z,19Z-docosahexaenoyl)-sn-glycero-3-phospho-N,N-dimethylethanolamine + S-adenosyl-L-methionine = 1-hexadecanoyl-2-(4Z,7Z,10Z,13Z,16Z,19Z-docosahexaenoyl)-sn-glycero-3-phosphocholine + S-adenosyl-L-homocysteine + H(+) [RHEA:70771]
  1,2-di-(9Z-octadecenoyl)-sn-glycero-3-phosphoethanolamine + S-adenosyl-L-methionine = 1,2-di-(9Z-octadecenoyl)-sn-glycero-3-phospho-N-methylethanolamine + S-adenosyl-L-homocysteine + H(+) [RHEA:70619]
  1,2-di-(9Z,12Z-octadecadienoyl)-sn-glycero-3-phospho-N-methylethanolamine + S-adenosyl-L-methionine = 1,2-di-(9Z,12Z-octadecadienoyl)-sn-glycero-3-phospho-N,N-dimethylethanolamine + S-adenosyl-L-homocysteine + H(+) [RHEA:70743]
  1,2-di-(9Z-octadecenoyl)-sn-glycero-3-phospho-N-methylethanolamine + S-adenosyl-L-methionine = 1,2-di-(9Z-octadecenoyl)-sn-glycero-3-phospho-N,N-dimethylethanolamine + S-adenosyl-L-homocysteine + H(+) [RHEA:46112]
  1-hexadecanoyl-2-(4Z,7Z,10Z,13Z,16Z,19Z-docosahexaenoyl)-sn-glycero-3-phospho-N-methylethanolamine + S-adenosyl-L-methionine = 1-hexadecanoyl-2-(4Z,7Z,10Z,13Z,16Z,19Z-docosahexaenoyl)-sn-glycero-3-phospho-N,N-dimethylethanolamine + S-adenosyl-L-homocysteine + H(+) [RHEA:70767]
  1,2-di-(9Z,12Z,15Z-octadecatrienoyl)-sn-glycero-3-phospho-N-methylethanolamine + S-adenosyl-L-methionine = 1,2-di-(9Z,12Z,15Z-octadecatrienoyl)-sn-glycero-3-phospho-N,N-dimethylethanolamine + S-adenosyl-L-homocysteine + H(+) [RHEA:70755]
  1,2-di-(9Z-octadecenoyl)-sn-glycero-3-phospho-N,N-dimethylethanolamine + S-adenosyl-L-methionine = 1,2-di-(9Z-octadecenoyl)-sn-glycero-3-phosphocholine + S-adenosyl-L-homocysteine + H(+) [RHEA:70623]
  1,2-di-(9Z,12Z-octadecadienoyl)-sn-glycero-3-phospho-N,N-dimethylethanolamine + S-adenosyl-L-methionine = 1,2-di-(9Z,12Z-octadecadienoyl)-sn-glycero-3-phosphocholine + S-adenosyl-L-homocysteine + H(+) [RHEA:70747]
  1,2-di-(9Z,12Z,15Z-octadecatrienoyl)-sn-glycero-3-phospho-N,N-dimethylethanolamine + S-adenosyl-L-methionine = 1,2-di-(9Z,12Z,15Z-octadecatrienoyl)-sn-glycero-3-phosphocholine + S-adenosyl-L-homocysteine + H(+) [RHEA:70759]
  1,2-di-(9Z,12Z,15Z-octadecatrienoyl)-sn-glycero-3-phosphoethanolamine + S-adenosyl-L-methionine = 1,2-di-(9Z,12Z,15Z-octadecatrienoyl)-sn-glycero-3-phospho-N-methylethanolamine + S-adenosyl-L-homocysteine + H(+) [RHEA:70751]
